A KEGG organism pathway
Organism: Salvelinus namaycush (lake trout) (Eukaryotes > Animals > Fishes > other Teleostei)
Derived from the reference map by orthology, which does not show that the pathway is active here.

## Reactions
Phenylpyruvate <=> L-Phenylalanine. L-Phenylalanine + 2-Oxoglutarate <=> Phenylpyruvate + L-Glutamate (R00694, EC 2.6.1.1, 2.6.1.5). Catalysed by tyrosine aminotransferase: tat (120053861), 120066208; aspartate aminotransferase, cytoplasmic: 120029511, 120032643, 120032824, got1 (120046723), got1l1 (120062874); aspartate aminotransferase, mitochondrial: 120024864, 120047598, 120053922, got2a (120066254).
3-(4-Hydroxyphenyl)pyruvate <=> L-Tyrosine. L-Tyrosine + 2-Oxoglutarate <=> 3-(4-Hydroxyphenyl)pyruvate + L-Glutamate (R00734, EC 2.6.1.1, 2.6.1.5). Catalysed by tyrosine aminotransferase: tat, 120066208; aspartate aminotransferase, cytoplasmic: 120029511, 120032643, 120032824, got1, got1l1; aspartate aminotransferase, mitochondrial: 120024864, 120047598, 120053922, got2a.
L-Phenylalanine => Phenylpyruvate. L-Phenylalanine + H2O + Oxygen <=> Phenylpyruvate + Ammonia + Hydrogen peroxide (R00689, EC 1.4.3.2). Catalysed by L-amino-acid oxidase: 120018275, il4i1 (120029032), 120066129.
L-Phenylalanine => L-Tyrosine. Tetrahydrobiopterin + L-Phenylalanine + Oxygen <=> Dihydrobiopterin + L-Tyrosine + H2O (R01795, EC 1.14.16.1). Catalysed by phenylalanine-4-hydroxylase: 120031947, 120049946.
L-Tyrosine => 3-(4-Hydroxyphenyl)pyruvate. L-Tyrosine + H2O + Oxygen <=> 3-(4-Hydroxyphenyl)pyruvate + Ammonia + Hydrogen peroxide (R00729, EC 1.4.3.2). Catalysed by L-amino-acid oxidase: 120018275, il4i1, 120066129.

This pathway is Phenylalanine, tyrosine and tryptophan biosynthesis - Salvelinus namaycush (lake trout).
KEGG pathway snh00400
Class: Metabolism > Amino acid metabolism
